Organism: Kingella negevensis. Proteins placed by automatic annotation (unreviewed entries).

Sub-pathway: UDP from UMP (UMPK route)
Step 1 of 1: UMP kinase (EC 2.7.4.22). Genes: pyrH (KEBURONENSIS_00074, A0A238T8E7)
  UMP + ATP = UDP + ADP [RHEA:24400]

Sub-pathway: CTP from UDP
Step 2 of 2: CTP synthase (glutamine hydrolyzing) (EC 6.3.4.2). Genes: pyrG (KEBURONENSIS_01954, A0A238HHQ6)
  UTP + L-glutamine + ATP + H2O = CTP + L-glutamate + ADP + phosphate + 2 H(+) [RHEA:26426]
  UTP + NH4(+) + ATP = CTP + ADP + phosphate + 2 H(+) [RHEA:16597]
  L-glutamine + H2O = L-glutamate + NH4(+) [RHEA:15889]

Pathway: CTP biosynthesis via de novo pathway (pyrimidine metabolism) in Kingella negevensis.
